Glycerophospholipid metabolism in Micromonospora deserti

Class: Membrane lipid metabolism. Proteins placed by automatic annotation (unreviewed entries).

Member: glycerol-3-phosphate dehydrogenase [NAD(P)(+)] (EC 1.1.1.94); glycerol-3-phosphate dehydrogenase (NAD(+)) (EC 1.1.1.8). Genes: gpsA (C1I99_12645, A0A2W2DDA1)
  sn-glycerol 3-phosphate + NAD(+) = dihydroxyacetone phosphate + NADH + H(+) [RHEA:11092]
  sn-glycerol 3-phosphate + NADP(+) = dihydroxyacetone phosphate + NADPH + H(+) [RHEA:11096]
